AGORA2 Bacteroides pectinophilus ATCC 43243: Phenylalanine metabolism
Organism: Bacteroides pectinophilus ATCC 43243
11 reactions and 16 genes.

- D-Erythrose 4-phosphate + H2O + Phosphoenolpyruvate -> 2-Dehydro-3-deoxy-D-arabino-heptonate 7-phosphate + phosphate in the cytosol. 3-deoxy-D-arabino-heptulosonate 7-phosphate synthetase (EC 4.1.2.15), encoded by 483218.5.peg.2040 or 483218.5.peg.2136. MetaNetX MNXR1486.
- 2-Dehydro-3-deoxy-D-arabino-heptonate 7-phosphate -> 3-Dehydroquinate + phosphate in the cytosol. 3-dehydroquinate synthase (EC 4.2.3.4), encoded by 483218.5.peg.1881. MetaNetX MNXR1594.
- 3-Dehydroquinate -> 3-Dehydroshikimate + H2O in the cytosol. 3-dehydroquinate dehydratase, irreversible (EC 4.2.1.10), encoded by 483218.5.peg.2010. MetaNetX MNXR55233.
- 3-Dehydroshikimate + H+ + NADPH <-> NADP+ + Shikimate in the cytosol. shikimate dehydrogenase (EC 1.1.1.25), encoded by 483218.5.peg.2012 and 483218.5.peg.2013. MetaNetX MNXR55917.
- ATP + Shikimate -> ADP + H+ + Shikimate 5-phosphate in the cytosol. shikimate kinase (EC 2.7.1.71), encoded by 483218.5.2011_1.peg or 483218.5.2363_1.peg. MetaNetX MNXR4842.
- Phosphoenolpyruvate + Shikimate 5-phosphate <-> 5-O-(1-Carboxyvinyl)-3-phosphoshikimate + phosphate in the cytosol. 3-phosphoshikimate 1-carboxyvinyltransferase (EC 2.5.1.19), encoded by 483218.5.1418_6.peg. MetaNetX MNXR4464.
- 5-O-(1-Carboxyvinyl)-3-phosphoshikimate -> chorismate + phosphate in the cytosol. chorismate synthase (EC 4.2.3.5), encoded by 483218.5.2115.peg. MetaNetX MNXR1160.
- chorismate -> Prephenate in the cytosol. chorismate mutase (EC 5.4.99.5), encoded by 483218.5.1804_10_13.peg. MetaNetX MNXR1159.
- L-Arogenate + Oxaloacetate <-> L-aspartate + Prephenate in the cytosol. L-arogenate:2-oxoglutarate aminotransferase (EC 2.6.1.57), encoded by 483218.5.1715_21.peg or 483218.5.2009_21.peg or 483218.5.2210_20.peg or 483218.5.2211_21_16.peg or 483218.5.2211_21_16.peg or 483218.5.255_21.peg. MetaNetX MNXR8691.
- H+ + Prephenate -> CO2 + H2O + keto-phenylpyruvate in the cytosol. prephenate dehydratase (EC 4.2.1.51), encoded by 483218.5.1804_10_13.peg. MetaNetX MNXR4404.
- 2-Oxoglutarate + L-phenylalanine <-> L-glutamate + keto-phenylpyruvate in the cytosol. Phenylalanine Transaminase (EC 2.6.1.1, 2.6.1.42, 2.6.1.5, 2.6.1.57, 2.6.1.58, 2.6.1.9), encoded by 483218.5.1715_21.peg or 483218.5.2009_21.peg or 483218.5.2210_20.peg or 483218.5.2211_21_16.peg or 483218.5.2211_21_16.peg or 483218.5.255_21.peg. Rhea 25155; KEGG R00694; MetaNetX MNXR102631.